1-deoxy-D-xylulose 5-phosphate biosynthesis in Zhengella mangrovi

Class: Metabolic intermediate biosynthesis. Proteins placed by automatic annotation (unreviewed entries).

Sub-pathway: 1-deoxy-D-xylulose 5-phosphate from D-glyceraldehyde 3-phosphate and pyruvate
Step 1 of 1: 1-deoxy-D-xylulose-5-phosphate synthase (EC 2.2.1.7). Genes: dxs (CSC94_01725, A0A2G1QTF2)
  D-glyceraldehyde 3-phosphate + pyruvate + H(+) = 1-deoxy-D-xylulose 5-phosphate + CO2 [RHEA:12605]
